Organism: Altericroceibacterium indicum. Proteins placed by automatic annotation (unreviewed entries).

Sub-pathway: UDP-alpha-D-glucuronate from UDP-alpha-D-glucose
Step 1 of 1: UDP-glucose 6-dehydrogenase (EC 1.1.1.22). Genes: GRI39_13700 (A0A845ACW7)
  UDP-alpha-D-glucose + 2 NAD(+) + H2O = UDP-alpha-D-glucuronate + 2 NADH + 3 H(+) [RHEA:23596]

Pathway: UDP-alpha-D-glucuronate biosynthesis (nucleotide-sugar biosynthesis) in Altericroceibacterium indicum.
